EMBL GEMs Alkalispirochaeta alkalica DSM 8900: Transport, Inner Membrane
Organism: Alkalispirochaeta alkalica DSM 8900
121 reactions and 79 genes.
The model file names no subsystems; reactions are grouped by the subsystem or pathway that their identifiers have in BiGG, VMH, KEGG or MetaCyc, so a group may be only a fragment of its pathway.

- 1,2-Diacyl-sn-glycerol (dihexadec-9-enoyl, n-C16:1) [periplasm] -> 1,2-Diacyl-sn-glycerol (dihexadec-9-enoyl, n-C16:1) [cytosol]. 1,2 diacylglycerol transport via flipping (periplasm to cytoplasm, n-C16:1), no gene assigned.
- 2-dodecanoyl-sn-glycerol 3-phosphate [periplasm] -> 2-dodecanoyl-sn-glycerol 3-phosphate [cytosol]. 2-Acyl-sn-glycero-3-phosphatidate (n-C12:0) transporter via facilitated diffusion (periplasm), no gene assigned.
- 2-hexadec-9-enoyl-sn-glycerol 3-phosphate [periplasm] -> 2-hexadec-9-enoyl-sn-glycerol 3-phosphate [cytosol]. 2-Acyl-sn-glycero-3-phosphatidate (n-C16:1) transporter via facilitated diffusion (periplasm), no gene assigned.
- 2-octadec-11-enoyl-sn-glycerol 3-phosphate [periplasm] -> 2-octadec-11-enoyl-sn-glycerol 3-phosphate [cytosol]. 2-Acyl-sn-glycero-3-phosphatidate (n-C18:1) transporter via facilitated diffusion (periplasm), no gene assigned.
- 2-Acyl-sn-glycero-3-phosphoethanolamine (n-C12:0) [periplasm] -> 2-Acyl-sn-glycero-3-phosphoethanolamine (n-C12:0) [cytosol]. 2-Acyl-sn-glycero-3-phosphoethanolamine (n-C12:0) transporter via facilitated diffusion (periplasm), no gene assigned.
- 2-Acyl-sn-glycero-3-phosphoethanolamine (n-C14:0) [periplasm] -> 2-Acyl-sn-glycero-3-phosphoethanolamine (n-C14:0) [cytosol]. 2-Acyl-sn-glycero-3-phosphoethanolamine (n-C14:0) transporter via facilitated diffusion (periplasm), no gene assigned.
- 2-Acyl-sn-glycero-3-phosphoethanolamine (n-C14:1) [periplasm] -> 2-Acyl-sn-glycero-3-phosphoethanolamine (n-C14:1) [cytosol]. 2-Acyl-sn-glycero-3-phosphoethanolamine (n-C14:1) transporter via facilitated diffusion (periplasm), no gene assigned.
- 2-Acyl-sn-glycero-3-phosphoethanolamine (n-C16:0) [periplasm] -> 2-Acyl-sn-glycero-3-phosphoethanolamine (n-C16:0) [cytosol]. 2-Acyl-sn-glycero-3-phosphoethanolamine (n-C16:0) transporter via facilitated diffusion (periplasm), no gene assigned.
- 2-Acyl-sn-glycero-3-phosphoethanolamine (n-C16:1) [periplasm] -> 2-Acyl-sn-glycero-3-phosphoethanolamine (n-C16:1) [cytosol]. 2-Acyl-sn-glycero-3-phosphoethanolamine (n-C16:1) transporter via facilitated diffusion (periplasm), no gene assigned.
- 2-Acyl-sn-glycero-3-phosphoethanolamine (n-C18:1) [periplasm] -> 2-Acyl-sn-glycero-3-phosphoethanolamine (n-C18:1) [cytosol]. 2-Acyl-sn-glycero-3-phosphoethanolamine (n-C18:1) transporter via facilitated diffusion (periplasm), no gene assigned.
- 2-Acyl-sn-glycero-3-phosphoglycerol (n-C14:0) [periplasm] -> 2-Acyl-sn-glycero-3-phosphoglycerol (n-C14:0) [cytosol]. 2-Acyl-sn-glycero-3-phosphoglycerol (n-C14:0) transporter via facilitated diffusion (periplasm), no gene assigned.
- 2-Acyl-sn-glycero-3-phosphoglycerol (n-C14:1) [periplasm] -> 2-Acyl-sn-glycero-3-phosphoglycerol (n-C14:1) [cytosol]. 2-Acyl-sn-glycero-3-phosphoglycerol (n-C14:1) transporter via facilitated diffusion (periplasm), no gene assigned.
- 2-Acyl-sn-glycero-3-phosphoglycerol (n-C16:0) [periplasm] -> 2-Acyl-sn-glycero-3-phosphoglycerol (n-C16:0) [cytosol]. 2-Acyl-sn-glycero-3-phosphoglycerol (n-C16:0) transporter via facilitated diffusion (periplasm), no gene assigned.
- 2-Acyl-sn-glycero-3-phosphoglycerol (n-C16:1) [periplasm] -> 2-Acyl-sn-glycero-3-phosphoglycerol (n-C16:1) [cytosol]. 2-Acyl-sn-glycero-3-phosphoglycerol (n-C16:1) transporter via facilitated diffusion (periplasm), no gene assigned.
- 2-Acyl-sn-glycero-3-phosphoglycerol (n-C18:0) [periplasm] -> 2-Acyl-sn-glycero-3-phosphoglycerol (n-C18:0) [cytosol]. 2-Acyl-sn-glycero-3-phosphoglycerol (n-C18:0) transporter via facilitated diffusion (periplasm), no gene assigned.
- H+ [periplasm] + 3-Methylbutanoic acid [periplasm] -> H+ [cytosol] + 3-Methylbutanoic acid [cytosol]. H+/Isovalerate symport (periplasm), no gene assigned.
- H+ [periplasm] + 3-Oxoadipate [periplasm] <-> H+ [cytosol] + 3-Oxoadipate [cytosol]. 3OXOADPt LPAREN pp RPAREN, no gene assigned.
- H+ [periplasm] + 4-Hydroxyphenylacetate [periplasm] -> H+ [cytosol] + 4-Hydroxyphenylacetate [cytosol]. 4 hydroxyphenylacetate transport in via proton symport periplasm, encoded by WP_018526733.1.
- H+ [periplasm] + 4-Hydroxy-L-threonine [periplasm] <-> 4-Hydroxy-L-threonine [cytosol] + H+ [cytosol]. 4-hydroxy-L-threonine transport, no gene assigned.
- Acetate [periplasm] + Sodium [periplasm] <-> Acetate [cytosol] + Sodium [cytosol]. Na+/Acetate symport (periplasm), no gene assigned.
- Adenine [periplasm] + H+ [periplasm] <-> Adenine [cytosol] + H+ [cytosol]. Adenine transport via proton symport (reversible) (periplasm), encoded by WP_018527511.1.
- Adenosine [periplasm] + H+ [periplasm] <-> Adenosine [cytosol] + H+ [cytosol]. Adenosine transport in via proton symport (periplasm), no gene assigned.
- ATP [cytosol] + H2O [cytosol] + D-Alanyl-D-alanine [periplasm] -> ADP [cytosol] + D-Alanyl-D-alanine [cytosol] + H+ [cytosol] + Phosphate [cytosol]. D-alanyl-D-alanine (DalaDala) transport via ABC system (periplasm), encoded by (WP_018526397.1 and WP_018526398.1 and WP_018527047.1 and WP_018527049.1 and WP_018527267.1) or (WP_018526398.1 and WP_018527046.1 and WP_018527047.1 and WP_018527049.1 and WP_018527267.1) or (WP_018526917.1 and WP_018527046.1 and WP_018527047.1 and WP_018527049.1 and WP_018527267.1) or (WP_018527045.1 and WP_018527046.1 and WP_018527047.1 and WP_018527048.1 and WP_018527049.1) or (WP_018527045.1 and WP_018527046.1 and WP_018527047.1 and WP_018527049.1 and WP_018527267.1).
- H+ [periplasm] + Butanol [periplasm] <-> H+ [cytosol] + Butanol [cytosol]. Butanol transport via proton symport (periplasm), no gene assigned.
- H+ [periplasm] + Benzoate [periplasm] -> H+ [cytosol] + Benzoate [cytosol]. Benzoate transport in via proton symport (periplasm), no gene assigned.
- ATP [cytosol] + H2O [cytosol] + Cys-Gly [periplasm] -> ADP [cytosol] + Cys-Gly [cytosol] + H+ [cytosol] + Phosphate [cytosol]. L-Cysteinylglycine (Cys-Gly) transport via ABC system (periplasm), encoded by (WP_018526397.1 and WP_018526398.1 and WP_018527047.1 and WP_018527049.1 and WP_018527267.1) or (WP_018526398.1 and WP_018527046.1 and WP_018527047.1 and WP_018527049.1 and WP_018527267.1) or (WP_018526917.1 and WP_018527046.1 and WP_018527047.1 and WP_018527049.1 and WP_018527267.1) or (WP_018527045.1 and WP_018527046.1 and WP_018527047.1 and WP_018527048.1 and WP_018527049.1) or (WP_018527045.1 and WP_018527046.1 and WP_018527047.1 and WP_018527049.1 and WP_018527267.1).
- Choline [periplasm] + H+ [periplasm] -> Choline [cytosol] + H+ [cytosol]. Choline transport via proton symport (periplasm), encoded by WP_018525592.1.
- Phosphoenolpyruvate [cytosol] + N,N'-diacetylchitobiose [periplasm] -> Diacetylchitobiose-6-phosphate [cytosol] + Pyruvate [cytosol]. Chitobiose transport via PEP:Pyr PTS (periplasm), encoded by WP_026245216.1.
- H+ [periplasm] + Pyruvate [periplasm] <-> H+ [cytosol] + Pyruvate [cytosol]. Pyruvate reversible transport via proton symport (periplasm), no gene assigned.
- CO2 [periplasm] <-> CO2 [cytosol]. CO2 transporter via diffusion (periplasm), spontaneous (no gene).
- L-Carnitine [periplasm] + H+ [periplasm] <-> L-Carnitine [cytosol] + H+ [cytosol]. L-carnitine outward transport (H+ antiport), no gene assigned.
- Cytosine [periplasm] + H+ [periplasm] -> Cytosine [cytosol] + H+ [cytosol]. Cytosine transport in via proton symport (periplasm), encoded by WP_018526133.1.
- Cytidine [periplasm] + H+ [periplasm] <-> Cytidine [cytosol] + H+ [cytosol]. Cytidine transport in via proton symport (periplasm), no gene assigned.
- D-Alanine [periplasm] + H+ [periplasm] -> D-Alanine [cytosol] + H+ [cytosol]. D-alanine transport in via proton symport (periplasm), no gene assigned.
- H+ [periplasm] + D Arabinose [cytosol] -> H+ [cytosol] + D Arabinose [periplasm]. D-arabinose transport via proton antiport (periplasm), encoded by WP_026245203.1.
- Ethanol [periplasm] <-> Ethanol [cytosol]. Ethanol reversible transport via diffusion (periplasm), spontaneous (no gene).
- ATP [cytosol] + Coenzyme A [cytosol] + Butyrate (n-C4:0) [periplasm] + H+ [periplasm] -> AMP [cytosol] + Butanoyl-CoA [cytosol] + H+ [cytosol] + Diphosphate [cytosol]. Fatty-acid--CoA ligase (butanoate transport via vectoral Co-A coupling), no gene assigned.
- GTP [cytosol] + H2O [cytosol] + Fe2+ [periplasm] -> Fe2+ [cytosol] + GDP [cytosol] + H+ [cytosol] + Phosphate [cytosol]. Iron (II) transport via ABC system (GTP) (periplasm), encoded by WP_018525550.1.
- GTP [cytosol] + H2O [cytosol] + Fe3+ [periplasm] -> Fe3+ [cytosol] + GDP [cytosol] + H+ [cytosol] + Phosphate [cytosol]. Iron (III) transport via ABC system (GTP) (periplasm), encoded by WP_018525550.1.
- ATP [cytosol] + Enterochelin [cytosol] + H2O [cytosol] -> ADP [cytosol] + H+ [cytosol] + Phosphate [cytosol] + Enterochelin [periplasm]. Enterochelin transport2 via ABC system periplasm, encoded by WP_018527590.1.
- Fructoselysine [periplasm] + H+ [periplasm] -> Fructoselysine [cytosol] + H+ [cytosol]. Fructoselysine transport via proton symport (periplasm), no gene assigned.
- ATP [cytosol] + H2O [cytosol] + Sn-Glycero-3-phosphocholine [periplasm] -> ADP [cytosol] + Sn-Glycero-3-phosphocholine [cytosol] + H+ [cytosol] + Phosphate [cytosol]. Sn-glycerol-3-phosphocholine transport via ABC system (periplasm), encoded by WP_018525061.1 and WP_018525063.1 and WP_018526414.1 and WP_026244851.1.
- ATP [cytosol] + H2O [cytosol] + Sn-Glycero-3-phosphoethanolamine [periplasm] -> ADP [cytosol] + Sn-Glycero-3-phosphoethanolamine [cytosol] + H+ [cytosol] + Phosphate [cytosol]. Sn-glycerol-3-phosphoethanolamine transport via ABC system (periplasm), encoded by WP_018525061.1 and WP_018525063.1 and WP_018526414.1 and WP_026244851.1.
- ATP [cytosol] + H2O [cytosol] + Glycerophosphoglycerol [periplasm] -> ADP [cytosol] + Glycerophosphoglycerol [cytosol] + H+ [cytosol] + Phosphate [cytosol]. Sn-glycerol-3-phosphoglycerol transport via ABC system (periplasm), encoded by WP_018525061.1 and WP_018525063.1 and WP_018526414.1 and WP_026244851.1.
- ATP [cytosol] + H2O [cytosol] + Sn-Glycero-3-phospho-1-inositol [periplasm] -> ADP [cytosol] + Sn-Glycero-3-phospho-1-inositol [cytosol] + H+ [cytosol] + Phosphate [cytosol]. Sn-glycerol-3-phosphoethanolamine transport via ABC system (periplasm), encoded by WP_018525061.1 and WP_018525063.1 and WP_018526414.1 and WP_026244851.1.
- ATP [cytosol] + H2O [cytosol] + Glycerophosphoserine [periplasm] -> ADP [cytosol] + Glycerophosphoserine [cytosol] + H+ [cytosol] + Phosphate [cytosol]. Sn-glycerol-3-phosphoserine transport via ABC system (periplasm), encoded by WP_018525061.1 and WP_018525063.1 and WP_018526414.1 and WP_026244851.1.
- ATP [cytosol] + H2O [cytosol] + D-Galactose [periplasm] -> ADP [cytosol] + D-Galactose [cytosol] + H+ [cytosol] + Phosphate [cytosol]. D-galactose transport via ABC system (periplasm) (EC 3.6.3.17), encoded by WP_018527738.1 and WP_018527739.1 and WP_051075320.1.
- D-Galacturonate [periplasm] + H+ [periplasm] <-> D-Galacturonate [cytosol] + H+ [cytosol]. D-galacturonate transport via proton symport, reversible (periplasm), no gene assigned.
- ATP [cytosol] + H2O [cytosol] + D-Glucose [periplasm] -> ADP [cytosol] + D-Glucose [cytosol] + H+ [cytosol] + Phosphate [cytosol]. D-glucose transport via ABC system (periplasm) (EC 3.6.3.17), encoded by (WP_018527738.1 and WP_018527739.1 and WP_051075320.1) or (WP_018526414.1 and WP_018526645.1 and WP_018526646.1 and WP_083914699.1).
- D-Gluconate [periplasm] + H+ [periplasm] <-> D-Gluconate [cytosol] + H+ [cytosol]. D-gluconate transport via proton symport, reversible (periplasm), encoded by WP_018526321.1.
- D-Glucuronate [periplasm] + H+ [periplasm] <-> D-Glucuronate [cytosol] + H+ [cytosol]. D-glucuronate transport via proton symport, reversible (periplasm), no gene assigned.
- ATP [cytosol] + H2O [cytosol] + Glycerol 2-phosphate [periplasm] -> ADP [cytosol] + Glycerol 2-phosphate [cytosol] + H+ [cytosol] + Phosphate [cytosol]. Sn-Glycerol 2-phosphate transport via ABC system (periplasm), encoded by WP_018525061.1 and WP_018525063.1 and WP_018526414.1 and WP_026244851.1.
- ATP [cytosol] + H2O [cytosol] + Glycerol 3-phosphate [periplasm] -> ADP [cytosol] + Glycerol 3-phosphate [cytosol] + H+ [cytosol] + Phosphate [cytosol]. Sn-Glycerol 3-phosphate transport via ABC system (periplasm) (EC 3.6.3.20), encoded by WP_018525061.1 and WP_018525063.1 and WP_018526414.1 and WP_026244851.1.
- Glycerol [cytosol] <-> Glycerol [periplasm]. Glycerol transport via channel (periplasm), spontaneous (no gene).
- Guanine [periplasm] + H+ [periplasm] -> Guanine [cytosol] + H+ [cytosol]. Guanine transport in via proton symport (periplasm), encoded by WP_018527511.1.
- H2O [periplasm] <-> H2O [cytosol]. H2O transport via diffusion (periplasm), spontaneous (no gene).
- H2 [periplasm] <-> H2 [cytosol]. Hydrogen transport diffusion (periplasm), spontaneous (no gene).
- H+ [periplasm] + Hexanoate (n-C6:0) [periplasm] <-> H+ [cytosol] + Hexanoate (n-C6:0) [cytosol]. Hexanoate transport via proton symport, reversible (periplasm), no gene assigned.
- H+ [periplasm] + Hypoxanthine [periplasm] -> H+ [cytosol] + Hypoxanthine [cytosol]. Hypoxanthine transport in via proton symport (periplasm), encoded by WP_018527511.1.
- ATP [cytosol] + H2O [cytosol] + L-Isoleucine [periplasm] -> ADP [cytosol] + H+ [cytosol] + L-Isoleucine [cytosol] + Phosphate [cytosol]. L-isoleucine transport via ABC system (periplasm), encoded by (WP_018525307.1 and WP_018527664.1 and WP_018527665.1 and WP_018527666.1 and WP_026245252.1) or (WP_018526927.1 and WP_018527664.1 and WP_018527665.1 and WP_018527666.1 and WP_026245252.1).
- ATP [cytosol] + H2O [cytosol] + L-Leucine [periplasm] -> ADP [cytosol] + H+ [cytosol] + L-Leucine [cytosol] + Phosphate [cytosol]. L-leucine transport via ABC system (periplasm), encoded by (WP_018525307.1 and WP_018527664.1 and WP_018527665.1 and WP_018527666.1) or (WP_018525307.1 and WP_018527664.1 and WP_018527665.1 and WP_018527666.1 and WP_026245252.1) or (WP_018526927.1 and WP_018527664.1 and WP_018527665.1 and WP_018527666.1 and WP_026245252.1).
- H+ [periplasm] + Lipoate [periplasm] -> H+ [cytosol] + Lipoate [cytosol]. Lipoate transport via proton symport (periplasm), no gene assigned.
- H+ [periplasm] + L-Lyxose [periplasm] -> H+ [cytosol] + L-Lyxose [cytosol]. L-Lyxose transport via proton symport (periplasm), no gene assigned.
- Methanol [periplasm] <-> Methanol [cytosol]. Methanol reversible transport via diffusion (periplasm), spontaneous (no gene).
- H+ [periplasm] + Mn2+ [periplasm] -> H+ [cytosol] + Mn2+ [cytosol]. Manganese (Mn+2) transport in via proton symport (periplasm), encoded by WP_018527089.1 and WP_018527090.1 and WP_018527091.1.
- ATP [cytosol] + H2O [cytosol] + Methanesulfonate [periplasm] -> ADP [cytosol] + H+ [cytosol] + Methanesulfonate [cytosol] + Phosphate [cytosol]. Methanesulfonate transport via ABC system (periplasm), encoded by WP_018525065.1 and WP_018525067.1 and WP_018525068.1.
- H+ [periplasm] + Nitrate [periplasm] -> H+ [cytosol] + Nitrate [cytosol]. Nitrate transport in via proton symport (periplasm), no gene assigned.
- Formate [cytosol] + Oxalate [periplasm] <-> Oxalate [cytosol] + Formate [periplasm]. Oxalate:Formate antiporter (periplasm), encoded by WP_018526230.1.
- ATP [cytosol] + H2O [cytosol] + 1,2-didodecanoyl-sn-glycerol 3-phosphate [cytosol] -> ADP [cytosol] + H+ [cytosol] + Phosphate [cytosol] + 1,2-didodecanoyl-sn-glycerol 3-phosphate [periplasm]. Phosphatidate transport via ABC system (n-C12:0, periplasm), encoded by WP_018527370.1.
- ATP [cytosol] + H2O [cytosol] + 1,2-ditetradecanoyl-sn-glycerol 3-phosphate [cytosol] -> ADP [cytosol] + H+ [cytosol] + Phosphate [cytosol] + 1,2-ditetradecanoyl-sn-glycerol 3-phosphate [periplasm]. Phosphatidate transport via ABC system (n-C14:0, periplasm), encoded by WP_018527370.1.
- ATP [cytosol] + H2O [cytosol] + 1,2-dihexadecanoyl-sn-glycerol 3-phosphate [cytosol] -> ADP [cytosol] + H+ [cytosol] + Phosphate [cytosol] + 1,2-dihexadecanoyl-sn-glycerol 3-phosphate [periplasm]. Phosphatidate transport via ABC system (n-C16:0, periplasm), encoded by WP_018527370.1.
- ATP [cytosol] + H2O [cytosol] + 1,2-dihexadec-9-enoyl-sn-glycerol 3-phosphate [cytosol] -> ADP [cytosol] + H+ [cytosol] + Phosphate [cytosol] + 1,2-dihexadec-9-enoyl-sn-glycerol 3-phosphate [periplasm]. Phosphatidate transport via ABC system (n-C16:1, periplasm), encoded by WP_018527370.1.
- ATP [cytosol] + H2O [cytosol] + 1,2-dioctadecanoyl-sn-glycerol 3-phosphate [cytosol] -> ADP [cytosol] + H+ [cytosol] + Phosphate [cytosol] + 1,2-dioctadecanoyl-sn-glycerol 3-phosphate [periplasm]. Phosphatidate transport via ABC system (n-C18:0, periplasm), encoded by WP_018527370.1.
- ATP [cytosol] + H2O [cytosol] + 1,2-dioctadec-11-enoyl-sn-glycerol 3-phosphate [cytosol] -> ADP [cytosol] + H+ [cytosol] + Phosphate [cytosol] + 1,2-dioctadec-11-enoyl-sn-glycerol 3-phosphate [periplasm]. Phosphatidate transport via ABC system (n-C18:1, periplasm), encoded by WP_018527370.1.
- ATP [cytosol] + H2O [cytosol] + Phosphatidylethanolamine (didodecanoyl, n-C12:0) [cytosol] -> ADP [cytosol] + H+ [cytosol] + Phosphate [cytosol] + Phosphatidylethanolamine (didodecanoyl, n-C12:0) [periplasm]. Phosphatidylethanolamine transport via ABC system (n-C12:0, periplasm), encoded by WP_018527369.1 or WP_018527370.1.
- ATP [cytosol] + H2O [cytosol] + Phosphatidylethanolamine (ditetradecanoyl, n-C14:0) [cytosol] -> ADP [cytosol] + H+ [cytosol] + Phosphate [cytosol] + Phosphatidylethanolamine (ditetradecanoyl, n-C14:0) [periplasm]. Phosphatidylethanolamine transport via ABC system (n-C14:0, periplasm), encoded by WP_018527370.1.
- ATP [cytosol] + H2O [cytosol] + Phosphatidylethanolamine (ditetradec-7-enoyl, n-C14:1) [cytosol] -> ADP [cytosol] + H+ [cytosol] + Phosphate [cytosol] + Phosphatidylethanolamine (ditetradec-7-enoyl, n-C14:1) [periplasm]. Phosphatidylethanolamine transport via ABC system (n-C14:1, periplasm), encoded by WP_018527370.1.
- ATP [cytosol] + H2O [cytosol] + Phosphatidylethanolamine (dihexadecanoyl, n-C16:0) [cytosol] -> ADP [cytosol] + H+ [cytosol] + Phosphate [cytosol] + Phosphatidylethanolamine (dihexadecanoyl, n-C16:0) [periplasm]. Phosphatidylethanolamine transport via ABC system (n-C16:0, periplasm), encoded by WP_018527369.1 or WP_018527370.1.
- ATP [cytosol] + H2O [cytosol] + Phosphatidylethanolamine (dihexadec-9enoyl, n-C16:1) [cytosol] -> ADP [cytosol] + H+ [cytosol] + Phosphate [cytosol] + Phosphatidylethanolamine (dihexadec-9enoyl, n-C16:1) [periplasm]. Phosphatidylethanolamine transport via ABC system (n-C16:1, periplasm), encoded by WP_018527369.1 or WP_018527370.1.
- ATP [cytosol] + H2O [cytosol] + Phosphatidylethanolamine (dioctadecanoyl, n-C18:0) [cytosol] -> ADP [cytosol] + H+ [cytosol] + Phosphate [cytosol] + Phosphatidylethanolamine (dioctadecanoyl, n-C18:0) [periplasm]. Phosphatidylethanolamine transport via ABC system (n-C18:0, periplasm), encoded by WP_018527369.1 or WP_018527370.1.
- ATP [cytosol] + H2O [cytosol] + Phosphatidylethanolamine (dioctadec-11-enoyl, n-C18:1) [cytosol] -> ADP [cytosol] + H+ [cytosol] + Phosphate [cytosol] + Phosphatidylethanolamine (dioctadec-11-enoyl, n-C18:1) [periplasm]. Phosphatidylethanolamine transport via ABC system (n-C18:1, periplasm), encoded by WP_018527369.1 or WP_018527370.1.
- ATP [cytosol] + H2O [cytosol] + Phosphatidylglycerol (didodecanoyl, n-C12:0) [cytosol] -> ADP [cytosol] + H+ [cytosol] + Phosphate [cytosol] + Phosphatidylglycerol (didodecanoyl, n-C12:0) [periplasm]. Phosphatidylglycerol transport via ABC system (n-C12:0, periplasm), encoded by WP_018527370.1.
- ATP [cytosol] + H2O [cytosol] + Phosphatidylglycerol (ditetradecanoyl, n-C14:0) [cytosol] -> ADP [cytosol] + H+ [cytosol] + Phosphate [cytosol] + Phosphatidylglycerol (ditetradecanoyl, n-C14:0) [periplasm]. Phosphatidylglycerol transport via ABC system (n-C14:0, periplasm), encoded by WP_018527370.1.
- ATP [cytosol] + H2O [cytosol] + Phosphatidylglycerol (ditetradec-7-enoyl, n-C14:1) [cytosol] -> ADP [cytosol] + H+ [cytosol] + Phosphate [cytosol] + Phosphatidylglycerol (ditetradec-7-enoyl, n-C14:1) [periplasm]. Phosphatidylglycerol transport via ABC system (n-C14:1, periplasm), encoded by WP_018527370.1.
- ATP [cytosol] + H2O [cytosol] + Phosphatidylglycerol (dihexadecanoyl, n-C16:0) [cytosol] -> ADP [cytosol] + H+ [cytosol] + Phosphate [cytosol] + Phosphatidylglycerol (dihexadecanoyl, n-C16:0) [periplasm]. Phosphatidylglycerol transport via ABC system (n-C16:0, periplasm), encoded by WP_018527370.1.
- ATP [cytosol] + H2O [cytosol] + Phosphatidylglycerol (dihexadec-9-enoyl, n-C16:1) [cytosol] -> ADP [cytosol] + H+ [cytosol] + Phosphate [cytosol] + Phosphatidylglycerol (dihexadec-9-enoyl, n-C16:1) [periplasm]. Phosphatidylglycerol transport via ABC system (n-C16:1, periplasm), encoded by WP_018527370.1.
- ATP [cytosol] + H2O [cytosol] + Phosphatidylglycerol (dioctadecanoyl, n-C18:0) [cytosol] -> ADP [cytosol] + H+ [cytosol] + Phosphate [cytosol] + Phosphatidylglycerol (dioctadecanoyl, n-C18:0) [periplasm]. Phosphatidylglycerol transport via ABC system (n-C18:0, periplasm), encoded by WP_018527370.1.
- ATP [cytosol] + H2O [cytosol] + Phosphatidylglycerol (dioctadec-11-enoyl, n-C18:1) [cytosol] -> ADP [cytosol] + H+ [cytosol] + Phosphate [cytosol] + Phosphatidylglycerol (dioctadec-11-enoyl, n-C18:1) [periplasm]. Phosphatidylglycerol transport via ABC system (n-C18:1, periplasm), encoded by WP_018527370.1.
- ATP [cytosol] + H2O [cytosol] + Phosphatidylglycerophosphate (ditetradecanoyl, n-C14:0) [cytosol] -> ADP [cytosol] + H+ [cytosol] + Phosphate [cytosol] + Phosphatidylglycerophosphate (ditetradecanoyl, n-C14:0) [periplasm]. Phosphatidylglycerophosphate transport via ABC system (n-C14:0, periplasm), encoded by WP_018527370.1.
- ATP [cytosol] + H2O [cytosol] + Phosphatidylglycerophosphate (dihexadecanoyl, n-C16:0) [cytosol] -> ADP [cytosol] + H+ [cytosol] + Phosphate [cytosol] + Phosphatidylglycerophosphate (dihexadecanoyl, n-C16:0) [periplasm]. Phosphatidylglycerophosphate transport via ABC system (n-C16:0, periplasm), encoded by WP_018527369.1 or WP_018527370.1.
- ATP [cytosol] + H2O [cytosol] + Phosphatidylglycerophosphate (dihexadec-9-enoyl, n-C16:1) [cytosol] -> ADP [cytosol] + H+ [cytosol] + Phosphate [cytosol] + Phosphatidylglycerophosphate (dihexadec-9-enoyl, n-C16:1) [periplasm]. Phosphatidylglycerophosphate transport via ABC system (n-C16:1, periplasm), encoded by WP_018527369.1 or WP_018527370.1.
- ATP [cytosol] + H2O [cytosol] + Phosphatidylglycerophosphate (dioctadecanoyl, n-C18:0) [cytosol] -> ADP [cytosol] + H+ [cytosol] + Phosphate [cytosol] + Phosphatidylglycerophosphate (dioctadecanoyl, n-C18:0) [periplasm]. Phosphatidylglycerophosphate transport via ABC system (n-C18:0, periplasm), encoded by WP_018527369.1 or WP_018527370.1.
- 3 Sodium [periplasm] + Phosphate [periplasm] -> 3 Sodium [cytosol] + Phosphate [cytosol]. Phosphate transport in via three Na+ symporter (periplasm), encoded by WP_018526334.1.
- Sodium [periplasm] + Propionate (n-C3:0) [periplasm] -> Sodium [cytosol] + Propionate (n-C3:0) [cytosol]. Na+/Propionate symporter (periplasm), encoded by WP_018526084.1.
- ATP [cytosol] + H2O [cytosol] + L-Prolinylglycine [periplasm] -> ADP [cytosol] + H+ [cytosol] + Phosphate [cytosol] + L-Prolinylglycine [cytosol]. L-Prolinylglycine (Pro-Gly) transport via ABC system (periplasm), encoded by (WP_018526397.1 and WP_018526398.1 and WP_018527047.1 and WP_018527049.1 and WP_018527267.1) or (WP_018526398.1 and WP_018527046.1 and WP_018527047.1 and WP_018527049.1 and WP_018527267.1) or (WP_018526917.1 and WP_018527046.1 and WP_018527047.1 and WP_018527049.1 and WP_018527267.1) or (WP_018527045.1 and WP_018527046.1 and WP_018527047.1 and WP_018527048.1 and WP_018527049.1) or (WP_018527045.1 and WP_018527046.1 and WP_018527047.1 and WP_018527049.1 and WP_018527267.1).
- H+ [periplasm] + L-Proline [periplasm] <-> H+ [cytosol] + L-Proline [cytosol]. L-proline reversible transport via proton symport (periplasm), no gene assigned.
- Sodium [periplasm] + L-Proline [periplasm] -> Sodium [cytosol] + L-Proline [cytosol]. Na+/Proline-L symporter (periplasm), encoded by WP_018526084.1.
- ATP [cytosol] + H2O [cytosol] + Putrescine [periplasm] -> ADP [cytosol] + H+ [cytosol] + Phosphate [cytosol] + Putrescine [cytosol]. Putrescine transport via ABC system (periplasm) (EC 3.6.3.31), encoded by WP_018525488.1.
- ATP [cytosol] + H2O [cytosol] + D-Ribose [periplasm] -> ADP [cytosol] + H+ [cytosol] + Phosphate [cytosol] + D-Ribose [cytosol]. D-ribose transport via ABC system (periplasm) (EC 3.6.3.17), encoded by WP_026245279.1 or (WP_018525409.1 and WP_018526199.1 and WP_040587509.1 and WP_051075315.1) or (WP_018526199.1 and WP_018526200.1 and WP_018526201.1 and WP_018527569.1).
- ATP [cytosol] + H2O [cytosol] + Salmochelin-S4 [cytosol] -> ADP [cytosol] + H+ [cytosol] + Phosphate [cytosol] + Salmochelin-S4 [periplasm]. Salmochelin S4 transport via ABC system periplasm, encoded by WP_018527590.1.
- Sodium [periplasm] + L-Serine [periplasm] -> Sodium [cytosol] + L-Serine [cytosol]. L-serine via sodium symport (periplasm), encoded by WP_018526233.1.
- ATP [cytosol] + H2O [cytosol] + Sulfite [periplasm] -> ADP [cytosol] + H+ [cytosol] + Phosphate [cytosol] + Sulfite [cytosol]. Sulfite transport via ABC system (periplasm), encoded by WP_018525112.1 and WP_018525114.1 and WP_018525115.1 and WP_026244860.1.
- ATP [cytosol] + H2O [cytosol] + Thiamin [periplasm] -> ADP [cytosol] + H+ [cytosol] + Phosphate [cytosol] + Thiamin [cytosol]. Thiamine transport via ABC system (periplasm), encoded by WP_018525792.1 and WP_018525793.1 and WP_018527668.1.
- ATP [cytosol] + H2O [cytosol] + L-Threonine [periplasm] -> ADP [cytosol] + H+ [cytosol] + Phosphate [cytosol] + L-Threonine [cytosol]. L-threonine transport via ABC system (periplasm), encoded by (WP_018525307.1 and WP_018527664.1 and WP_018527665.1 and WP_018527666.1 and WP_026245252.1) or (WP_018526927.1 and WP_018527664.1 and WP_018527665.1 and WP_018527666.1 and WP_026245252.1).
- Sodium [periplasm] + L-Threonine [periplasm] -> Sodium [cytosol] + L-Threonine [cytosol]. L-threonine  via sodium symport (periplasm), encoded by WP_018526233.1.
- Toluene [periplasm] <-> Toluene [cytosol]. Toluene transport via diffusion, no gene assigned.
- H+ [periplasm] + 4-Hydroxybenzoate [periplasm] <-> 4-Hydroxybenzoate [cytosol] + H+ [cytosol]. UHBZ1t LPAREN pp RPAREN, no gene assigned.
- ATP [cytosol] + H2O [cytosol] + L-Valine [periplasm] -> ADP [cytosol] + H+ [cytosol] + Phosphate [cytosol] + L-Valine [cytosol]. L-valine transport via ABC system (periplasm), encoded by (WP_018525307.1 and WP_018527664.1 and WP_018527665.1 and WP_018527666.1 and WP_026245252.1) or (WP_018526927.1 and WP_018527664.1 and WP_018527665.1 and WP_018527666.1 and WP_026245252.1).
- ATP [cytosol] + H2O [cytosol] + D-Xylose [periplasm] -> ADP [cytosol] + H+ [cytosol] + Phosphate [cytosol] + D-Xylose [cytosol]. D-xylose transport via ABC system (periplasm), encoded by WP_018525788.1 and WP_018527467.1 and WP_026245226.1.
- Citrate [cytosol] + H+ [periplasm] -> H+ [cytosol] + Citrate [periplasm]. Citrate transport out via proton antiport (periplasm), no gene assigned.
- Succinate [cytosol] + Citrate [periplasm] -> Citrate [cytosol] + Succinate [periplasm]. Citrate transport via succinate antiport (periplasm), encoded by WP_018526523.1.
- D-Carnitine [periplasm] + H+ [periplasm] <-> D-Carnitine [cytosol] + H+ [cytosol]. D-carnitine outward transport (H+ antiport), no gene assigned.
- D-Carnitine [cytosol] + L-Carnitine [periplasm] -> L-Carnitine [cytosol] + D-Carnitine [periplasm]. L-carnitine/D-carnitine antiporter (periplasm), encoded by WP_083914703.1.
- ATP [cytosol] + H2O [cytosol] + Chromate [periplasm] -> ADP [cytosol] + H+ [cytosol] + Phosphate [cytosol] + Chromate [cytosol]. Chromate transport via ABC system (periplasm), encoded by WP_018525112.1 and WP_018525114.1 and WP_018525115.1 and WP_026244860.1.
- H+ [periplasm] + Chromate [cytosol] -> H+ [cytosol] + Chromate [periplasm]. Chromate transport out via proton antiport (cytoplasm to periplasm), encoded by WP_018526768.1 and WP_083914748.1.
- ATP [cytosol] + H2O [cytosol] + L-Cysteine [periplasm] -> ADP [cytosol] + L-Cysteine [cytosol] + H+ [cytosol] + Phosphate [cytosol]. L-cysteine uptake via ABC system (periplasm) (EC 3.6.3.21), encoded by WP_018526045.1 and WP_018526046.1 and WP_018526047.1.
- L-Cysteine [cytosol] -> L-Cysteine [periplasm]. L-cysteine export via facilitated transport, encoded by WP_018527577.1.
- ATP [cytosol] + Reduced glutathione [cytosol] + H2O [cytosol] -> ADP [cytosol] + H+ [cytosol] + Phosphate [cytosol] + Reduced glutathione [periplasm]. Glutathione export via ABC system (cytoplasm to periplasm), encoded by WP_018527370.1.
- ATP [cytosol] + H2O [cytosol] + Reduced glutathione [periplasm] -> ADP [cytosol] + Reduced glutathione [cytosol] + H+ [cytosol] + Phosphate [cytosol]. Reduced glutathione via ABC system (periplasm), encoded by WP_018526398.1 and WP_018527266.1 and WP_018527267.1 and WP_018527269.1.
- H+ [cytosol] + Indole [cytosol] -> H+ [periplasm] + Indole [periplasm]. Indole transport via proton symport, irreversible (periplasm), encoded by WP_018525357.1 or (WP_018525357.1 and WP_018526222.1) or (WP_018526050.1 and WP_018527618.1).
- H+ [periplasm] + Indole [periplasm] <-> H+ [cytosol] + Indole [cytosol]. Indole transport via proton symport, reversible (periplasm), no gene assigned.

Genes: WP_018526733.1, WP_018527511.1, WP_018526397.1, WP_018526398.1, WP_018527047.1, WP_018527049.1, WP_018527267.1, WP_018527046.1, WP_018526917.1, WP_018527045.1, WP_018527048.1, WP_018525592.1, WP_026245216.1, WP_018526523.1, WP_083914703.1, WP_018525112.1, WP_018525114.1, WP_018525115.1, WP_026244860.1, WP_018526768.1, WP_083914748.1, WP_018526133.1, WP_018526045.1, WP_018526046.1, WP_018526047.1, WP_018527577.1, WP_026245203.1, WP_018525550.1, WP_018527590.1, WP_018525061.1, WP_018525063.1, WP_018526414.1, WP_026244851.1, WP_018527738.1, WP_018527739.1, WP_051075320.1, WP_018526645.1, WP_018526646.1, WP_083914699.1, WP_018526321.1, WP_018527370.1, WP_018527266.1, WP_018527269.1, WP_018525307.1, WP_018527664.1, WP_018527665.1, WP_018527666.1, WP_026245252.1, WP_018526927.1, WP_018525357.1, WP_018526222.1, WP_018526050.1, WP_018527618.1, WP_018527089.1, WP_018527090.1, WP_018527091.1, WP_018525065.1, WP_018525067.1, WP_018525068.1, WP_018526230.1, WP_018527369.1, WP_018526334.1, WP_018526084.1, WP_018525488.1, WP_026245279.1, WP_018525409.1, WP_018526199.1, WP_040587509.1, WP_051075315.1, WP_018526200.1, WP_018526201.1, WP_018527569.1, WP_018526233.1, WP_018525792.1, WP_018525793.1, WP_018527668.1, WP_018525788.1, WP_018527467.1, WP_026245226.1